MapMan bin: Protein translocation > mitochondrion > outer mitochondrion membrane SAM insertion system
Species: Helianthus annuus
Database: MapMan bin assignment (PLAZA 5.0)
Identifier: 23.2.2
Parent bin: Protein translocation > mitochondrion
Child terms with annotated genes: Protein translocation > mitochondrion > outer mitochondrion membrane SAM insertion system > component SAM/Tob55 (1); Protein translocation > mitochondrion > outer mitochondrion membrane SAM insertion system > component Metaxin (4)

Protein translocation > mitochondrion > outer mitochondrion membrane SAM insertion system > component SAM/Tob55 (1):
HanXRQChr15g0468181

Protein translocation > mitochondrion > outer mitochondrion membrane SAM insertion system > component Metaxin (4):
- HanXRQChr04g0105751
- HanXRQChr04g0105741
- HanXRQChr09g0266261
- HanXRQChr10g0297571
